A6J359
Organism: Rattus norvegicus (translated from human by orthology)
Evidence: text mining, prediction, high-throughput screens or automatic expansion of pathway diagrams; not curated as such by hand
Identifier: A6J359

Text-mined or predicted regulation:
Transcription factors without a cited paper, each regulates transcription of A6J359: A0A8I5ZMQ8 [PAZAR, DoRothEA confidence D]